Cell wall organisation > hemicellulose > xylan > biosynthesis > xylosyltransferase activities > xylosyltransferase (IRX14)
Aquilegia oxysepala, MapMan bin assignment (PLAZA 5.0)

Identifier: 21.2.2.1.3.3
Parent bin: Cell wall organisation > hemicellulose > xylan > biosynthesis > xylosyltransferase activities

Genes assigned to this bin (1):
- Aqoxy5G01170
